A KEGG organism pathway
Organism: Blautia liquoris (Prokaryotes > Bacteria > Clostridia > Blautia)
Projected from a reference pathway through KEGG orthologs, so not all of it need apply to this organism.
Only part of this genome's gene assignments is listed here.

Reactions:
  L-Aspartate => 4-Phospho-L-aspartate. ATP + L-Aspartate <=> ADP + 4-Phospho-L-aspartate (R00480, EC 2.7.2.4). Catalysed by aspartate kinase: INP51_09295.
  Sulfate => Adenylyl sulfate. ATP + Sulfate <=> Diphosphate + Adenylyl sulfate (R00529, EC 2.7.7.4). Catalysed by bifunctional enzyme CysN/CysC: INP51_13740; sulfate adenylyltransferase subunit 2: cysD (INP51_13745).
  Pyruvate + L-Aspartate 4-semialdehyde => (2S,4S)-4-Hydroxy-2,3,4,5-tetrahydrodipicolinate. L-Aspartate 4-semialdehyde + Pyruvate <=> (2S,4S)-4-Hydroxy-2,3,4,5-tetrahydrodipicolinate + H2O (R10147, EC 4.3.3.7). Catalysed by 4-hydroxy-tetrahydrodipicolinate synthase: INP51_01410.
  (2S,4S)-4-Hydroxy-2,3,4,5-tetrahydrodipicolinate => 2,3,4,5-Tetrahydrodipicolinate. 2,3,4,5-Tetrahydrodipicolinate + NAD+ + H2O <=> (2S,4S)-4-Hydroxy-2,3,4,5-tetrahydrodipicolinate + NADH + H+ (R04198, EC 1.17.1.8). Catalysed by 4-hydroxy-tetrahydrodipicolinate reductase: INP51_01415.
  (2S,4S)-4-Hydroxy-2,3,4,5-tetrahydrodipicolinate => 2,3,4,5-Tetrahydrodipicolinate. 2,3,4,5-Tetrahydrodipicolinate + NADP+ + H2O <=> (2S,4S)-4-Hydroxy-2,3,4,5-tetrahydrodipicolinate + NADPH + H+ (R04199, EC 1.17.1.8). Catalysed by 4-hydroxy-tetrahydrodipicolinate reductase: INP51_01415.

Other genes on the map:
  asd (INP51_07955): aspartate-semialdehyde dehydrogenase [K00133; EC 1.2.1.11]

The pathway described above: Monobactam biosynthesis - Blautia liquoris
KEGG pathway bliq00261
Class: Metabolism > Biosynthesis of other secondary metabolites

Monobactams are beta-lactam antibiotics containing a monocyclic beta-lactam nucleus, which is structurally different from penicillin and cephalosporin core structures with another fused ring. This diagram shows biosynthesis of nocardicin A, a naturally occurring monobactam, via the pentapeptide formed by condensation of L-4-hydroxyphenylglycine (L-pHPG), L-arginine and L-serine. Other naturally occurring monobactams are also shown but the biosynthetic pathway is not yet fully characterized. Sulfazecin and other 3-aminomonobactamic acid derivatives are derived from serine or threonine, and tabtoxinine-beta-lactam is a phytotoxin. Aztreonam, a synthetic monobactam originally isolated as SQ 26,180 from Chromobacterium violaceum, is the first clinically used monobactam.
